EMBL GEMs Polaribacter reichenbachii 6Alg 8T: Tyrosine, Tryptophan, and Phenylalanine Metabolism
Organism: Polaribacter reichenbachii 6Alg 8T
19 reactions and 20 genes.
The model file names no subsystems; reactions are grouped by the subsystem or pathway that their identifiers have in BiGG, VMH, KEGG or MetaCyc, so a group may be only a fragment of its pathway.

1. 3-deoxy-D-arabino-heptulosonate 7-phosphate synthetase (DDPA), EC 2.5.1.54
   D-Erythrose 4-phosphate + H2O + Phosphoenolpyruvate => 2-Dehydro-3-deoxy-D-arabino-heptonate 7-phosphate + Phosphate  (cytosol)
   Genes: WP_068355785.1

2. 3-dehydroquinate synthase (DHQS), EC 4.2.3.4
   2-Dehydro-3-deoxy-D-arabino-heptonate 7-phosphate => 3-Dehydroquinate + Phosphate  (cytosol)
   Genes: WP_068358040.1 or WP_068364486.1

3. 3-dehydroquinate dehydratase, irreversible (DHQTi), EC 4.2.1.10
   3-Dehydroquinate => 3-Dehydroshikimate + H2O  (cytosol)
   Genes: WP_068360388.1

4. Shikimate dehydrogenase (SHK3Dr), EC 1.1.1.282
   3-Dehydroshikimate + H+ + NADPH <=> NADP+ + Shikimate  (cytosol)
   Genes: WP_068358290.1

5. Shikimate kinase (SHKK), EC 2.7.1.71
   ATP + Shikimate => ADP + H+ + Shikimate 5-phosphate  (cytosol)
   Genes: WP_068364486.1

6. 3-phosphoshikimate 1-carboxyvinyltransferase (PSCVT), EC 2.5.1.19
   Phosphoenolpyruvate + Shikimate 5-phosphate <=> 5-O-(1-Carboxyvinyl)-3-phosphoshikimate + Phosphate  (cytosol)
   Genes: WP_068362568.1

7. Chorismate synthase (CHORS), EC 4.2.3.5
   5-O-(1-Carboxyvinyl)-3-phosphoshikimate => Chorismate + Phosphate  (cytosol)
   Genes: WP_068357654.1

8. Anthranilate synthase (ANS), EC 4.1.3.27
   Chorismate + L-Glutamine => Anthranilate + L-Glutamate + H+ + Pyruvate  (cytosol)
   Genes: WP_068363016.1 or WP_068363020.1 or WP_068363629.1 or (WP_068363016.1 and WP_068363629.1)

9. Anthranilate phosphoribosyltransferase (ANPRT), EC 2.4.2.18
   Anthranilate + 5-Phospho-alpha-D-ribose 1-diphosphate => Diphosphate + N-(5-Phospho-D-ribosyl)anthranilate  (cytosol)
   Genes: WP_068363016.1 or WP_068363020.1

10. Phosphoribosylanthranilate isomerase (irreversible) (PRAIi), EC 5.3.1.24
   N-(5-Phospho-D-ribosyl)anthranilate => 1-(2-Carboxyphenylamino)-1-deoxy-D-ribulose 5-phosphate  (cytosol)
   Genes: WP_068363026.1

11. Indole-3-glycerol-phosphate synthase (IGPS), EC 4.1.1.48
   1-(2-Carboxyphenylamino)-1-deoxy-D-ribulose 5-phosphate + H+ => C'-(3-Indolyl)-glycerol 3-phosphate + CO2 + H2O  (cytosol)
   Genes: WP_068363023.1 or WP_068363629.1

12. Tryptophan synthase (indoleglycerol phosphate) (TRPS1), EC 4.2.1.20
   C'-(3-Indolyl)-glycerol 3-phosphate + L-Serine => Glyceraldehyde 3-phosphate + H2O + L-Tryptophan  (cytosol)
   Genes: WP_068363033.1 or (WP_068363029.1 and WP_068363033.1)

13. Tryptophan synthase (indoleglycerol phosphate) (TRPS3), EC 4.2.1.20
   C'-(3-Indolyl)-glycerol 3-phosphate => Glyceraldehyde 3-phosphate + Indole  (cytosol)
   Genes: WP_068363033.1

14. Tryptophan synthase (indole) (TRPS2), EC 4.2.1.20
   Indole + L-Serine => H2O + L-Tryptophan  (cytosol)
   Genes: WP_068363029.1

15. Phenylalanine transaminase (PHETA1), EC 2.6.1.9
   2-Oxoglutarate + L-Phenylalanine <=> L-Glutamate + Phenylpyruvate  (cytosol)
   Genes: WP_068355791.1 or WP_068356739.1 or WP_068359298.1 or WP_068363963.1

16. Tyrosine transaminase (TYRTA), EC 2.6.1.1, 2.6.1.5, 2.6.1.57
   2-Oxoglutarate + L-Tyrosine <=> 3-(4-Hydroxyphenyl)pyruvate + L-Glutamate  (cytosol)
   Genes: WP_068355791.1 or WP_068356739.1 or WP_068359298.1 or WP_068363963.1

17. Chorismate mutase (CHORM), EC 5.4.99.5
   Chorismate => Prephenate  (cytosol)
   Genes: WP_068355785.1 or WP_068355794.1

18. Prephenate dehydrogenase (PPND), EC 1.3.1.12
   NAD+ + Prephenate => 3-(4-Hydroxyphenyl)pyruvate + CO2 + NADH  (cytosol)
   Genes: WP_068355788.1

19. Prephenate dehydratase (PPNDH), EC 4.2.1.91
   H+ + Prephenate => CO2 + H2O + Phenylpyruvate  (cytosol)
   Genes: WP_068355794.1